Urate degradation in Paracoccus yeei

Class: Purine metabolism. Proteins placed by automatic annotation (unreviewed entries).

Other members. Genes: A6J80_19205 (A0A1V0GWG2)
